Ectoine biosynthesis in Desulfocapsa sulfexigens DSM 10523

Class: Amine and polyamine biosynthesis. Proteins placed by automatic annotation (unreviewed entries).

Sub-pathway: L-ectoine from L-aspartate 4-semialdehyde
Step 1 of 3: diaminobutyrate--2-oxoglutarate transaminase (EC 2.6.1.76). Genes: UWK_01026 (M1P291)
  L-2,4-diaminobutanoate + 2-oxoglutarate = L-aspartate 4-semialdehyde + L-glutamate [RHEA:11160]
Step 2 of 3: diaminobutyrate acetyltransferase (EC 2.3.1.178). Genes: ectA (UWK_01027, M1NCX3)
  L-2,4-diaminobutanoate + acetyl-CoA = (2S)-4-acetamido-2-aminobutanoate + CoA + H(+) [RHEA:16901]
Step 3 of 3: ectoine synthase (EC 4.2.1.108). Genes: ectC (UWK_01025, M1P7C8)
  (2S)-4-acetamido-2-aminobutanoate = L-ectoine + H2O [RHEA:17281]
